Organism: Physcomitrium patens
Source: MapMan bin assignment (MapMan store resource 542)

CNX-CRT cycle (7):
pp3c14_9220v3.1, pp3c3_15980v3.1, pp3c13_14280v3.1, pp3c17_18770v3.1, pp3c3_15970v3.1, pp3c13_14270v3.1, pp3c14_18900v3.1

UDP-glucose glycoprotein glucosyltransferase (1):
pp3c3_14060v3.1

Alpha-1,2 mannosidase (1):
pp3c10_9960v3.1

Alpha-1,2 exomannosidase (1):
pp3c17_13130v3.1

MapMan bin: Protein homeostasis > protein quality control > ER Quality Control (ERQC) machinery > calnexin/calreticulin chaperone system
Identifier: 19.1.1.1
Parent bin: Protein homeostasis > protein quality control > ER Quality Control (ERQC) machinery
Child terms with annotated genes: Protein homeostasis > protein quality control > ER Quality Control (ERQC) machinery > calnexin/calreticulin chaperone system > CNX-CRT cycle (7); Protein homeostasis > protein quality control > ER Quality Control (ERQC) machinery > calnexin/calreticulin chaperone system > UDP-glucose glycoprotein glucosyltransferase (UGGT) (1); Protein homeostasis > protein quality control > ER Quality Control (ERQC) machinery > calnexin/calreticulin chaperone system > alpha-1,2 mannosidase (MNS) (1); Protein homeostasis > protein quality control > ER Quality Control (ERQC) machinery > calnexin/calreticulin chaperone system > alpha-1,2 exomannosidase (MNL) (1)
